Organism: Lachancea dasiensis. Proteins placed by automatic annotation (unreviewed entries).

Member: purine-nucleoside phosphorylase (EC 2.4.2.1). Genes: LADA_0F14268G (A0A1G4JN56)
  a purine D-ribonucleoside + phosphate = a purine nucleobase + alpha-D-ribose 1-phosphate [RHEA:19805]

Pathway: purine nucleoside salvage (purine metabolism) in Lachancea dasiensis.
